Pathway: Protein export - Bacillus cytotoxicus
KEGG pathway bcy03060
Organism: Bacillus cytotoxicus (Prokaryotes > Bacteria > Bacilli > Bacillus)
Genes are placed on KEGG's reference pathway by orthology. The organism may not use every step.
Class: Genetic Information Processing > Folding, sorting and degradation

[Genes]
- Bcer98_0124: preprotein translocase, SecY subunit [K03076]
- Bcer98_1843: preprotein translocase, SecY subunit [K03076]
- Bcer98_0089: preprotein translocase, SecE subunit [K03073]
- Bcer98_3675: preprotein translocase, SecG subunit [K03075]
- Bcer98_3127: protein-export membrane protein SecD [K12257]
- Bcer98_3133: preprotein translocase, YajC subunit [K03210]
- Bcer98_3610: 60 kDa inner membrane insertion protein [K03217]
- Bcer98_4026: 60 kDa inner membrane insertion protein [K03217]
- Bcer98_0711: preprotein translocase, SecA subunit [K03070; EC 7.4.2.8]
- Bcer98_3726: preprotein translocase, SecA subunit [K03070; EC 7.4.2.8]
- Bcer98_2497: signal recognition particle protein [K03106; EC 3.6.5.4]
- ffs (Bcer98_R0007): SRP RNA; RNA component of signal recognition particle [K01983]
- Bcer98_2499: signal recognition particle-docking protein FtsY [K03110]
- Bcer98_1645: twin-arginine translocation protein, TatA/E family subunit [K03116]
- Bcer98_1646: Sec-independent protein translocase, TatC subunit [K03118]
- Bcer98_0400: signal peptidase I [K03100; EC 3.4.21.89]
- Bcer98_0858: signal peptidase I [K03100; EC 3.4.21.89]
- Bcer98_2064: signal peptidase I [K03100; EC 3.4.21.89]
- Bcer98_2491: signal peptidase I [K03100; EC 3.4.21.89]
- Bcer98_2542: lipoprotein signal peptidase [K03101; EC 3.4.23.36]
- Bcer98_0999: peptidase S26B, signal peptidase [K13280; EC 3.4.21.89]
